Na+-translocating Fd:NADH oxidoreductase in Sutterella megalosphaeroides 6FBBBH3

Genome GCF_003609995.1 (Betaproteobacteria); 1 of 6 orthologous groups present.

- RnfB, Na+-translocating ferredoxin:NAD+ oxidoreductase RNF, RnfB subunit (COG2878; EC 7.2.1.2): S6FBBBH3_RS03895 (WP_120176506.1, 205 aa)
Not found in this genome: RnfA (COG4657), RnfC (COG4656), RnfD (COG4658), RnfE (COG4660), RnfG (COG4659)
